MapMan bin: Protein homeostasis > ubiquitin-proteasome system > ubiquitin-fold protein deconjugation > SUMO deconjugation > protease (FUG)
Species: Lotus japonicus
Database: MapMan bin assignment (PLAZA 5.0)
Identifier: 19.2.3.2.4
Parent bin: Protein homeostasis > ubiquitin-proteasome system > ubiquitin-fold protein deconjugation > SUMO deconjugation

Genes assigned to this bin (1):
- Lj1g0028093
